Organism: Faecalibacillus faecis. Proteins placed by automatic annotation (unreviewed entries).

Sub-pathway: 4-methyl-5-(2-phosphoethyl)-thiazole from 5-(2-hydroxyethyl)-4-methylthiazole
Step 1 of 1: hydroxyethylthiazole kinase (EC 2.7.1.50). Genes: thiM (C7U55_12125, A0A2T3FLB4)
  5-(2-hydroxyethyl)-4-methylthiazole + ATP = 4-methyl-5-(2-phosphooxyethyl)-thiazole + ADP + H(+) [RHEA:24212]

Sub-pathway: thiamine phosphate from 4-amino-2-methyl-5-diphosphomethylpyrimidine and 4-methyl-5-(2-phosphoethyl)-thiazole
Step 1 of 1: thiamine phosphate synthase (EC 2.5.1.3); hydroxymethylpyrimidine kinase (EC 2.7.1.49); phosphooxymethylpyrimidine kinase (EC 2.7.4.7). Genes: thiE (C7U55_04570, A0A2T3G1M8)
  2-(2-carboxy-4-methylthiazol-5-yl)ethyl phosphate + 4-amino-2-methyl-5-(diphosphooxymethyl)pyrimidine + 2 H(+) = thiamine phosphate + CO2 + diphosphate [RHEA:47848]
  4-methyl-5-(2-phosphooxyethyl)-thiazole + 4-amino-2-methyl-5-(diphosphooxymethyl)pyrimidine + H(+) = thiamine phosphate + diphosphate [RHEA:22328]
  2-[(2R,5Z)-2-carboxy-4-methylthiazol-5(2H)-ylidene]ethyl phosphate + 4-amino-2-methyl-5-(diphosphooxymethyl)pyrimidine + 2 H(+) = thiamine phosphate + CO2 + diphosphate [RHEA:47844]
  4-amino-5-hydroxymethyl-2-methylpyrimidine + ATP = 4-amino-2-methyl-5-(phosphooxymethyl)pyrimidine + ADP + H(+) [RHEA:23096]
  4-amino-2-methyl-5-(phosphooxymethyl)pyrimidine + ATP = 4-amino-2-methyl-5-(diphosphooxymethyl)pyrimidine + ADP [RHEA:19893]

Not placed at a step:
Member: tRNA uracil 4-sulfurtransferase (EC 2.8.1.4). Genes: thiI (C7U55_02125, A0A2T3G234)
  [ThiI sulfur-carrier protein]-S-sulfanyl-L-cysteine + a uridine in tRNA + 2 reduced [2Fe-2S]-[ferredoxin] + ATP + H(+) = [ThiI sulfur-carrier protein]-L-cysteine + a 4-thiouridine in tRNA + 2 oxidized [2Fe-2S]-[ferredoxin] + AMP + diphosphate [RHEA:24176]
  [ThiS sulfur-carrier protein]-C-terminal Gly-Gly-AMP + S-sulfanyl-L-cysteinyl-[cysteine desulfurase] + AH2 = [ThiS sulfur-carrier protein]-C-terminal-Gly-aminoethanethioate + L-cysteinyl-[cysteine desulfurase] + A + AMP + 2 H(+) [RHEA:43340]

Pathway: thiamine diphosphate biosynthesis (cofactor biosynthesis) in Faecalibacillus faecis.
